2763654.3 (emmamglass/ProbioticsAndWomensHealth): Sphingolipid metabolism
Organism: Luoshenia tenuis
3 reactions and 9 genes.
The model file names no subsystems; reactions are grouped by the subsystem or pathway that their identifiers have in BiGG, VMH, KEGG or MetaCyc, so a group may be only a fragment of its pathway.
The model names genes by KEGG entries, such as tth:TT_P0220. These are probably homologs, not this organism's own genes.

1. R06099, EC 3.2.1.23
   LacCer + H2O <=> alpha-D-Galactose + Glucocerebroside  (cytosol)
   Genes: tth:TT_P0220 or mas:Mahau_1329 or para:BTO02_30470 or lrs:PX52LOC_03356

2. Sulfatide sulfohydrolase, EC 3.1.6.1, 3.1.6.8
   Sulfatide + H2O <=> Cerebroside + Sulfate + H+  (cytosol)
   Genes: phh:AFB00_15765 or pod:PODO_17545 or sus:Acid_7475 or vir:X953_15095

3. Digalactosylceramide galactohydrolase, EC 3.2.1.22
   Digalactosylceramide + H2O <=> beta D-Galactose + Cerebroside  (cytosol)
   Genes: byl:A4V09_19295

Genes: tth:TT_P0220, mas:Mahau_1329, para:BTO02_30470, lrs:PX52LOC_03356, phh:AFB00_15765, pod:PODO_17545, sus:Acid_7475, vir:X953_15095, byl:A4V09_19295